CTP biosynthesis via salvage pathway in Ursus maritimus

Class: Pyrimidine metabolism. Proteins placed by automatic annotation (unreviewed entries).

Sub-pathway: CTP from cytidine
Step 1 of 3: uridine/cytidine kinase (EC 2.7.1.48). Genes: UCKL1 (A0A384BUV4), UCK1 (A0A8M1G775), UCK2 (A0A8M1G8G3)
  uridine + ATP = UMP + ADP + H(+) [RHEA:16825]
  cytidine + ATP = CMP + ADP + H(+) [RHEA:24674]
Step 1 of 3: uridine/cytidine kinase (EC 2.7.1.48). Genes: UCK2 (A0A384BP71), UCKL1 (A0A384BUX8), UCK1 (A0A8M1FXD7)
  cytidine + ATP = CMP + ADP + H(+) [RHEA:24674]
  uridine + ATP = UMP + ADP + H(+) [RHEA:16825]
